Organism: Arabidopsis thaliana
Source: MapMan bin assignment (PLAZA 5.0)

Genes assigned to this bin (1):
- AT4G31210 (DNA topoisomerase, type IA, core)

MapMan bin: Cell cycle organisation > organellar DNA replication > type-Ia DNA topoisomerase
Identifier: 13.5.4
Parent bin: Cell cycle organisation > organellar DNA replication
